RNA processing > organelle machinery > pre-mRNA splicing > mitochondrial RNA splicing > splicing factor (MTL1)
Medicago truncatula, MapMan bin assignment (PLAZA 5.0)

Identifier: 16.11.4.2.5
Parent bin: RNA processing > organelle machinery > pre-mRNA splicing > mitochondrial RNA splicing

Genes assigned to this bin (1):
- Medtr5g090170
